Organism: Marinobacter gudaonensis. Proteins placed by automatic annotation (unreviewed entries).

Member: phosphatidylglycerol--prolipoprotein diacylglyceryl transferase (EC 2.5.1.145). Genes: lgt (SAMN04488073_2924, A0A1I6HQS6)
  L-cysteinyl-[prolipoprotein] + a 1,2-diacyl-sn-glycero-3-phospho-(1'-sn-glycerol) = an S-1,2-diacyl-sn-glyceryl-L-cysteinyl-[prolipoprotein] + sn-glycerol 1-phosphate + H(+) [RHEA:56712]

Pathway: lipoprotein biosynthesis (diacylglyceryl transfer) (protein modification) in Marinobacter gudaonensis.
